# Quorum sensing - Rickettsia tillamookensis
KEGG pathway rtl02024
Organism: Rickettsia tillamookensis (Prokaryotes > Bacteria > Alphaproteobacteria > Rickettsia)
Derived from the reference map by orthology, which does not show that the pathway is active here.
Class: Cellular Processes > Cellular community - prokaryotes

Quorum sensing (QS) is a regulatory system that allows bacteria to share information about cell density and adjust gene expression accordingly. All QS bacteria produce and release chemical signal molecules called autoinducers (AIs) that increase in concentration as a function of cell density. The most commonly studied AIs belong to one of the following three categories: acylated homoserine lactones, also referred to as AI-1, used by Gram-negative bacteria; peptide signals, used by Gram-positive bacteria; and AI-2, used by both Gram-negative and Gram-positive bacteria. QS can be divided into at least 4 steps: production of AIs by the bacterial cell; release of AIs, either actively or passively, into the surrounding environment; recognition of AIs by specific receptors; and leading to changes in gene regulation once they exceed a threshold concentration. The processes controlled by QS include virulence, competence, conjugation, antibiotic production, motility, sporulation, and biofilm formation.

Genes:
* oprM (H6P87_00588): Outer membrane protein OprM [K18139]
* yidC (H6P87_00071): Membrane protein insertase YidC [K03217]
* secE (H6P87_00186): Protein translocase subunit SecE [K03073]
* H6P87_00115: hypothetical protein [K03075]
* secY (H6P87_01020): Protein translocase subunit SecY [K03076]
* H6P87_00923: hypothetical protein [K03210]
* secA (H6P87_00906): Protein translocase subunit SecA [K03070; EC 7.4.2.8]
* ftsY (H6P87_01222): Signal recognition particle receptor FtsY [K03110]
* secB (H6P87_00105): Protein-export protein SecB [K03071]
* ffh (H6P87_00230): Signal recognition particle protein [K03106; EC 3.6.5.4]
